Glyoxylate cycle in Gemmobacter caeni

Class: Carbohydrate metabolism. Proteins placed by automatic annotation (unreviewed entries).

Sub-pathway: (S)-malate from isocitrate
Step 2 of 2: malate synthase (EC 2.3.3.9). Genes: glcB (C8N34_11689, A0A2T6AS19)
  glyoxylate + acetyl-CoA + H2O = (S)-malate + CoA + H(+) [RHEA:18181]
